Phosphatidylethanolamine biosynthesis in Sclerurus mexicanus

Class: Phospholipid metabolism. Proteins placed by automatic annotation (unreviewed entries).

Other members. Genes: Pcyt2 (SCLMEX_R08226, A0A7K8W090), Pisd (SCLMEX_R06908, A0A7K8WTE9)
